Cholesterol biosynthesis in Chelonia mydas

Class: Steroid biosynthesis. Proteins placed by automatic annotation (unreviewed entries).

Member: 7-dehydrocholesterol reductase (EC 1.3.1.21). Genes: UY3_14793 (M7BIS6)
  cholesterol + NADP(+) = 7-dehydrocholesterol + NADPH + H(+) [RHEA:23984]
  7-dehydrodesmosterol + NADPH + H(+) = desmosterol + NADP(+) [RHEA:46740]
Member: Delta(14)-sterol reductase (EC 1.3.1.70). Genes: UY3_17113 (M7BC84)
  5alpha-cholest-8,14-dien-3beta-ol + NADPH + H(+) = 5alpha-cholest-8-en-3beta-ol + NADP(+) [RHEA:46456]
  4,4-dimethyl-8,14-cholestadien-3beta-ol + NADPH + H(+) = 4,4-dimethyl-5alpha-cholest-8-en-3beta-ol + NADP(+) [RHEA:46812]
  4,4-dimethyl-5alpha-cholesta-8,24-dien-3beta-ol + NADP(+) = 4,4-dimethyl-5alpha-cholesta-8,14,24-trien-3beta-ol + NADPH + H(+) [RHEA:18561]
Member: Delta(14)-sterol reductase (EC 1.3.1.70). Genes: UY3_18477 (M7B8G1)
  4,4-dimethyl-8,14-cholestadien-3beta-ol + NADPH + H(+) = 4,4-dimethyl-5alpha-cholest-8-en-3beta-ol + NADP(+) [RHEA:46812]
  4,4-dimethyl-5alpha-cholesta-8,24-dien-3beta-ol + NADP(+) = 4,4-dimethyl-5alpha-cholesta-8,14,24-trien-3beta-ol + NADPH + H(+) [RHEA:18561]
  5alpha-cholest-8,14-dien-3beta-ol + NADPH + H(+) = 5alpha-cholest-8-en-3beta-ol + NADP(+) [RHEA:46456]
